Galactose metabolism in Clostridium tarantellae

Class: Carbohydrate metabolism. Proteins placed by automatic annotation (unreviewed entries).

Member: galactokinase (EC 2.7.1.6). Genes: galK (GBZ86_12815, A0A6I1MM96)
  alpha-D-galactose + ATP = alpha-D-galactose 1-phosphate + ADP + H(+) [RHEA:13553]
Member: UDP-glucose--hexose-1-phosphate uridylyltransferase (EC 2.7.7.12). Genes: galT (GBZ86_12820, A0A6I1MR27)
  alpha-D-galactose 1-phosphate + UDP-alpha-D-glucose = alpha-D-glucose 1-phosphate + UDP-alpha-D-galactose [RHEA:13989]
Member: UDP-glucose 4-epimerase (EC 5.1.3.2). Genes: galE (GBZ86_05065, A0A6I1MQH9), galE (GBZ86_11930, A0A6I1MUD7)
  UDP-alpha-D-glucose = UDP-alpha-D-galactose [RHEA:22168]
